Cytoskeleton in muscle cells - Anas acuta (northern pintail)
KEGG pathway aacu04820
Organism: Anas acuta (northern pintail) (Eukaryotes > Animals > Birds > Anseriformes)
The steps and any description are KEGG's general ones. This genome's genes are matched to them by orthology.
Only part of this genome's gene assignments is listed here.
Class: Cellular Processes > Cell motility

[Genes]
- AMPD1 (137843976): AMP deaminase [K01490; EC 3.5.4.6]
- AMPD2 (137844139): AMP deaminase [K01490; EC 3.5.4.6]
- AMPD3 (137857996): AMP deaminase [K01490; EC 3.5.4.6]
- ATP1B2 (137846628): sodium/potassium-transporting ATPase subunit beta [K01540]
- ATP1B3 (137860814): sodium/potassium-transporting ATPase subunit beta [K01540]
- ATP1B1 (137863345): sodium/potassium-transporting ATPase subunit beta [K01540]
- ATP1B4 (137863826): sodium/potassium-transporting ATPase subunit beta [K01540]
- ENO1 (137843316): enolase 1/2/3 [K01689; EC 4.2.1.11]
- ENO2 (137864996): enolase 1/2/3 [K01689; EC 4.2.1.11]
- DAAM2 (137853810): dishevelled associated activator of morphogenesis [K04512]
- DAAM1 (137856745): dishevelled associated activator of morphogenesis [K04512]
- DCN (137848692): decorin [K04660]
- LAMA1 (137850967): laminin, alpha 1/2 [K05637]
- LAMA2 (137854264): laminin, alpha 1/2 [K05637]
- ACTG1 (137841710): actin beta/gamma 1 [K05692]
- 137863032: actin beta/gamma 1 [K05692]
- ACTB (137864652): actin beta/gamma 1 [K05692]
- VCL (137859825): vinculin [K05700]
- FN1 (137858484): fibronectin 1 [K05717]
- ITGB1 (137852167): integrin beta 1 [K05719]
- MYL1 (137858524): myosin light chain 1 [K05738]
- DIAPH2 (137863835): diaphanous 2 [K05741]
- DIAPH3 (137853451): diaphanous 3 [K05745]
- SPTAN1 (137842863): spectrin alpha, non-erythrocytic (fodrin) [K06114]
- SPTBN4 (137849131): spectrin beta, non-erythrocytic 1/4/5 [K06115]
- SPTBN1 (137853187): spectrin beta, non-erythrocytic 1/4/5 [K06115]
- SPTBN5 (137857447): spectrin beta, non-erythrocytic 1/4/5 [K06115]
- COL1A1 (137844660): collagen type I alpha [K06236]
- COL1A2 (137852340): collagen type I alpha [K06236]
- COL4A2 (137854703): collagen type IV alpha [K06237]
- COL4A1 (137854705): collagen type IV alpha [K06237]
- COL4A3 (137860851): collagen type IV alpha [K06237]
- COL4A4 (137860852): collagen type IV alpha [K06237]
- COL4A6 (137863724): collagen type IV alpha [K06237]
- COL4A5 (137863725): collagen type IV alpha [K06237]
- 137845362: collagen type VI alpha [K06238]
- COL6A6 (137852618): collagen type VI alpha [K06238]
- COL6A2 (137858412): collagen type VI alpha [K06238]
- COL6A1 (137858418): collagen type VI alpha [K06238]
- COL6A3 (137858467): collagen type VI alpha [K06238]
- AGRN (137843245): agrin [K06254]
- HSPG2 (137843568): basement membrane-specific heparan sulfate proteoglycan core protein [K06255]
- SDC1 (137854811): syndecan 1 [K06257]
- DAG1 (137862298): dystroglycan 1 [K06265]
- 137847427: talin [K06271]
- TLN1 (137848488): talin [K06271]
- TLN2 (137862971): talin [K06271]
- ZYX (137865182): zyxin [K06273]
- ITGA2B (137844505): integrin alpha 2B [K06476]
- ITGA1 (137848597): integrin alpha 1 [K06480]
- ITGA2 (137848049): integrin alpha 2 [K06481]
- ITGA3 (137844413): integrin alpha 3 [K06482]
- ITGA4 (137858325): integrin alpha 4 [K06483]
- ITGA6 (137858248): integrin alpha 6 [K06485]
- ITGAV (137858542): integrin alpha V [K06487]
- ITGB3 (137844521): integrin beta 3 [K06493]
- ITGB4 (137841594): integrin beta 4 [K06525]
- ITGA7 (137846053): integrin alpha 7 [K06583]
- ITGA8 (137852277): integrin alpha 8 [K06584]
- ITGA9 (137852815): integrin alpha 9 [K06585]
- ITGA10 (137845495): integrin alpha 10 [K06586]
- ITGA11 (137862894): integrin alpha 11 [K06587]
- ITGB5 (137858990): integrin beta 5 [K06588]
- ITGB6 (137859036): integrin beta 6 [K06589]
- ITGB8 (137852418): integrin beta 8 [K06591]
- VCAN (137848515): versican core protein [K06793]
- FBN1 (137862844): fibrillin 1 [K06825]
- NID1 (137853651): nidogen (entactin) [K06826]
- NID2 (137856681): nidogen (entactin) [K06826]
- DSG2 (137851053): desmoglein 2 [K07597]
- VIM (137852266): vimentin [K07606]
- DES (137859014): desmin [K07610]
- COL9A2 (137843123): collagen type IX alpha [K08131]
- COL9A1 (137854611): collagen type IX alpha [K08131]
- COL9A3 (137865178): collagen type IX alpha [K08131]
- CAPN3 (137857464): calpain-3 [K08573; EC 3.4.22.54]
- ANK3 (137859544): ankyrin-3 [K09259]
- TPM3 (137845631): tropomyosin 3 [K09290]
- CSRP1 (137843994): cysteine and glycine-rich protein [K09377]
- CSRP2 (137849479): cysteine and glycine-rich protein [K09377]
- CSRP3 (137857843): cysteine and glycine-rich protein [K09377]
- JUP (137844393): junction plakoglobin [K10056]
- MYL2 (137841322): myosin regulatory light chain 2 [K10351]
- MYH10 (137841853): myosin heavy chain 9/10/11/14 [K10352]
- MYH9 (137847034): myosin heavy chain 9/10/11/14 [K10352]
- MYH11 (137864713): myosin heavy chain 9/10/11/14 [K10352]
- ACTA1 (137853935): actin, alpha skeletal muscle [K10354]
- CAPZA1 (137844086): F-actin-capping protein subunit alpha [K10364]
- CAPZA2 (137849680): F-actin-capping protein subunit alpha [K10364]
- CAPZA3 (137850249): F-actin-capping protein subunit alpha [K10364]
- CAPZB (137843396): F-actin-capping protein subunit beta [K10365]
- DMD (137858659): dystrophin [K10366]
- TMOD4 (137845540): tropomodulin [K10370]
- TMOD1 (137848208): tropomodulin [K10370]
- 137863311: tropomodulin [K10370]
- TMOD2 (137863312): tropomodulin [K10370]
- TNNI1 (137843888): troponin I, slow skeletal muscle [K10371]
- TPM1 (137862974): tropomyosin 1 [K10373]
- 137847033: tropomyosin beta chain isoform X1 [K10374]
- TPM4 (137845061): tropomyosin 4 [K10375]
- DSP (137850574): desmoplakin [K10381]
- PLEC (137848752): plectin [K10388]
- TRIM54 (137855060): tripartite motif-containing protein 54 [K10653]
- TNNC2 (137865246): troponin C, skeletal muscle [K12042]
- TNNI2 (137857210): troponin I, fast skeletal muscle [K12043]
- TNNT2 (137843887): troponin T, cardiac muscle [K12045]
- ACTC1 (137857627): actin, alpha cardiac muscle [K12314]
- 137857729: actin, alpha cardiac muscle [K12314]
- ACTG2 (137845152): actin, gamma-enteric smooth muscle [K12315]
- MYBPC1 (137846088): myosin-binding protein C, slow-type [K12557]
- SGCD (137864422): delta-sarcoglycan [K12563]
- SGCG (137850974): gamma-sarcoglycan [K12564]
- SGCB (137855777): beta-sarcoglycan [K12566]
- MYBPC3 (137857803): myosin-binding protein C, cardiac-type [K12568]
- LMNA (137845458): lamin A/C [K12641]
- PKP2 (137845364): plakophilin 2 [K12642]
- MYL3 (137852000): myosin light chain 3 [K12749]
- 137844614: myosin light chain 4 [K12750]
- MYL9 (137865270): myosin regulatory light chain 9 [K12755]
- FHL2 (137855528): four and a half LIM domains protein 2 [K14380]
- SDC3 (137842976): syndecan 3 [K16337]
- SDC4 (137865326): syndecan 4 [K16338]
- THBS1 (137857575): thrombospondin 1 [K16857]
- FBLN1 (137843015): fibulin 1/2 [K17307]
- FBLN2 (137862229): fibulin 1/2 [K17307]
- OBSCN (137852028): obscurin-RhoGEF [K17531; EC 2.7.11.1]
- 137848841: myosin heavy chain 6/7 [K17751]
- NEB (137858767): nebulin [K18267]
- SYNE1 (137854092): nesprin-1 [K19326]
- SYNE2 (137856796): nesprin-2 [K19346]
- SUN2 (137847804): SUN domain-containing protein 1/2 [K19347]
- SUN1 (137864835): SUN domain-containing protein 1/2 [K19347]
- LBR (137853590): Delta14-sterol reductase (lamin-B receptor) [K19532; EC 1.3.1.70]
- PDLIM5 (137856400): PDZ and LIM domain protein 5/6/7 [K19867]
- LDB3 (137859903): PDZ and LIM domain protein 5/6/7 [K19867]
- PDLIM7 (137864307): PDZ and LIM domain protein 5/6/7 [K19867]
- MYOT (137864349): myotilin [K19875]
- TCAP (137844490): telethonin [K19879]
- ACTN2 (137853658): actinin alpha 2/3 [K21073]
- ANKRD1 (137859421): ankyrin repeat domain-containing protein 1 [K21433]
- SYNE3 (137856931): nesprin-3 [K21761]
- MYPN (137859642): myopalladin [K22028]
- LMOD1 (137843931): leiomodin [K22030]
- LMOD2 (137849710): leiomodin [K22030]
- LMOD3 (137862428): leiomodin [K22030]
- SSPN (137842204): sarcospan [K22194]
- 137844827: fibrillin 2/3 [K23342]
- FBN2 (137847833): fibrillin 2/3 [K23342]
- PDLIM2 (137845260): PDZ and LIM domain protein 1/2/3/4 [K23353]
- PDLIM3 (137856243): PDZ and LIM domain protein 1/2/3/4 [K23353]
- PDLIM1 (137859945): PDZ and LIM domain protein 1/2/3/4 [K23353]
- PDLIM4 (137864400): PDZ and LIM domain protein 1/2/3/4 [K23353]
- SPTBN2 (137848995): spectrin beta, non-erythrocytic 2 [K23932]
- FMNL1 (137844330): formic-like protein [K23957]
- FMNL3 (137845841): formic-like protein [K23957]
- FMNL2 (137858756): formic-like protein [K23957]
- 137856822: inverted formin-2 [K23958]
- SNTA1 (137865374): alpha-syntrophin [K24063]
- SYNPO2 (137855899): synaptopodin-2 [K24066]
- FHL3 (137843073): four and a half LIM domains protein 3 [K24414]
- NRAP (137859498): nebulin-related-anchoring protein [K24421]
- MYBPH (137844007): myosin-binding protein H [K24494]
- NEBL (137852240): nebulette [K25865]
- DTNA (137851033): dystrobrevin alpha [K26998]
- SGCE (137852342): epsilon-sarcoglycan [K27061]
- SGCZ (137856286): zeta-sarcoglycan [K27062]
- XIRP1 (137852066): xin actin-binding repeat-containing protein [K27381]
- 137849242: filamin-C [K27393]
- TMEM43 (137862722): transmembrane protein 43 [K27488]
